Organism: Sulfitobacter mediterraneus. Proteins placed by automatic annotation (unreviewed entries).

Sub-pathway: betaine aldehyde from choline (cytochrome c reductase route)
Step 1 of 1: choline dehydrogenase (EC 1.1.99.1). Genes: PM02_13110 (A0A061STY9)
  choline + A = betaine aldehyde + AH2 [RHEA:17433]

Not placed at a step:
Other members. Genes: betI (PM02_13095, A0A061SPE6)

Pathway: betaine biosynthesis via choline pathway (amine and polyamine biosynthesis) in Sulfitobacter mediterraneus.
